D-tagatose 6-phosphate degradation in Enterococcus florum

Class: Carbohydrate metabolism. Proteins placed by automatic annotation (unreviewed entries).

Sub-pathway: D-glyceraldehyde 3-phosphate and glycerone phosphate from D-tagatose 6-phosphate
Step 1 of 2: tagatose-6-phosphate kinase (EC 2.7.1.144). Genes: NRIC_18360 (A0A4P5P7I7), fruK (NRIC_23880, A0A4P5P8X8), NRIC_04390 (A0A4P5P9A7), lacC2 (NRIC_14650, A0A4P5PAW1), rbsK_1 (NRIC_33760, A0A4P5PBD0)
  D-tagatofuranose 6-phosphate + ATP = D-tagatofuranose 1,6-bisphosphate + ADP + H(+) [RHEA:12420]
Step 2 of 2: tagatose-bisphosphate aldolase (EC 4.1.2.40). Genes: lacD2 (NRIC_14660, A0A4P5P6M3), lacD1 (NRIC_04440, A0A4P5PGD4)
  D-tagatofuranose 1,6-bisphosphate = D-glyceraldehyde 3-phosphate + dihydroxyacetone phosphate [RHEA:22948]
